Organism: Secale cereale
Source: MapMan bin assignment (PLAZA 5.0)

Genes assigned to this bin (1):
- GWHGASIY030739

MapMan bin: DNA damage response > DNA damage sensing and signalling > DNA damage checkpoint activation > ATR-ATRIP DNA damage sensor complex > kinase co-activator component ATRIP
Identifier: 14.1.3.1.2
Parent bin: DNA damage response > DNA damage sensing and signalling > DNA damage checkpoint activation > ATR-ATRIP DNA damage sensor complex
